Adenosylcobalamin biosynthesis in Ectopseudomonas toyotomiensis

Class: Cofactor biosynthesis. Proteins placed by automatic annotation (unreviewed entries).

Sub-pathway: precorrin-2 from uroporphyrinogen III
Step 1 of 1: uroporphyrinogen-III C-methyltransferase (EC 2.1.1.107); precorrin-2 dehydrogenase (EC 1.3.1.76); sirohydrochlorin ferrochelatase (EC 4.99.1.4). Genes: cysG (SAMN05216177_104122, A0A1I5S9K6)
  uroporphyrinogen III + 2 S-adenosyl-L-methionine = precorrin-2 + 2 S-adenosyl-L-homocysteine + H(+) [RHEA:32459]
  precorrin-2 + NAD(+) = sirohydrochlorin + NADH + 2 H(+) [RHEA:15613]
  siroheme + 2 H(+) = sirohydrochlorin + Fe(2+) [RHEA:24360]

Sub-pathway: cob(II)yrinate a,c-diamide from precorrin-2 (aerobic route)
Step 9 of 10: hydrogenobyrinic acid a,c-diamide synthase (glutamine-hydrolyzing) (EC 6.3.5.9). Genes: cobB (SAMN05216177_103286, A0A1I5R4M4)
  hydrogenobyrinate + 2 L-glutamine + 2 ATP + 2 H2O = hydrogenobyrinate a,c-diamide + 2 L-glutamate + 2 ADP + 2 phosphate + 2 H(+) [RHEA:12544]

Sub-pathway: adenosylcobalamin from cob(II)yrinate a,c-diamide
Step 2 of 7: corrinoid adenosyltransferase (EC 2.5.1.17). Genes: SAMN05216177_101602 (A0A1I5NBU2)
  2 cob(II)yrinate a,c diamide + reduced [electron-transfer flavoprotein] + 2 ATP = 2 adenosylcob(III)yrinate a,c-diamide + 2 triphosphate + oxidized [electron-transfer flavoprotein] + 3 H(+) [RHEA:11528]
  2 cob(II)alamin + reduced [electron-transfer flavoprotein] + 2 ATP = 2 adenosylcob(III)alamin + 2 triphosphate + oxidized [electron-transfer flavoprotein] + 3 H(+) [RHEA:28671]
Step 2 of 7: corrinoid adenosyltransferase (EC 2.5.1.17). Genes: SAMN05216177_103285 (A0A1I5R4I8)
  2 cob(II)alamin + reduced [electron-transfer flavoprotein] + 2 ATP = 2 adenosylcob(III)alamin + 2 triphosphate + oxidized [electron-transfer flavoprotein] + 3 H(+) [RHEA:28671]
  2 cob(II)yrinate a,c diamide + reduced [electron-transfer flavoprotein] + 2 ATP = 2 adenosylcob(III)yrinate a,c-diamide + 2 triphosphate + oxidized [electron-transfer flavoprotein] + 3 H(+) [RHEA:11528]
Step 5 of 7: adenosylcobinamide-phosphate guanylyltransferase (EC 2.7.7.62); adenosylcobinamide kinase (EC 2.7.1.156). Genes: SAMN05216177_103291 (A0A1I5R515)
  adenosylcob(III)inamide phosphate + GTP + H(+) = adenosylcob(III)inamide-GDP + diphosphate [RHEA:22712]
  adenosylcob(III)inamide + GTP = adenosylcob(III)inamide phosphate + GDP + H(+) [RHEA:15765]
  adenosylcob(III)inamide + ATP = adenosylcob(III)inamide phosphate + ADP + H(+) [RHEA:15769]
Step 7 of 7: adenosylcobinamide-GDP ribazoletransferase (EC 2.7.8.26). Genes: cobS (SAMN05216177_103294, A0A1I5R588)
  alpha-ribazole 5'-phosphate + adenosylcob(III)inamide-GDP = adenosylcob(III)alamin 5'-phosphate + GMP + H(+) [RHEA:23560]
  alpha-ribazole + adenosylcob(III)inamide-GDP = adenosylcob(III)alamin + GMP + H(+) [RHEA:16049]

Not placed at a step:
Member: threonine-phosphate decarboxylase (EC 4.1.1.81). Genes: SAMN05216177_103289 (A0A1I5R4B8)
  O-phospho-L-threonine + H(+) = (R)-1-aminopropan-2-yl phosphate + CO2 [RHEA:11492]
Other members. Genes: cobQ (SAMN05216177_103290, A0A1I5R4D7), cobD (SAMN05216177_103288, A0A1I5R4N7), SAMN05216177_105296 (A0A1I5TPK2), SAMN05216177_105318 (A0A1I5TQG5), SAMN05216177_105319 (A0A1I5TQI7), SAMN05216177_105317 (A0A1I5TQJ1), SAMN05216177_105322 (A0A1I5TQQ4), SAMN05216177_105323 (A0A1I5TR71)
